Organism: Desertihabitans brevis. Proteins placed by automatic annotation (unreviewed entries).

Member: tRNA-guanosine(34) preQ1 transglycosylase (EC 2.4.2.29). Genes: tgt (DT076_10645, A0A367YTY6)
  7-aminomethyl-7-carbaguanine + guanosine(34) in tRNA = 7-aminomethyl-7-carbaguanosine(34) in tRNA + guanine [RHEA:24104]

Pathway: tRNA-queuosine biosynthesis (trna modification) in Desertihabitans brevis.
